A KEGG organism pathway
Organism: Pocillopora damicornis (lace coral) (Eukaryotes > Animals > other Eumetazoa > Cnidarians)
Genes are placed on KEGG's reference pathway by orthology. The organism may not use every step.

Reaction sequence 1 (genes listed for only part of it):
Step 1: Heparan sulfate <=> (GlcA)2 (GlcN)1 (GlcNAc)1 (LIdoA)1 (S)4. Heparan sulfate + H2O <=> Heparan sulfate + G13034 (R07811, EC 3.2.1.166). Catalysed by heparanase: 113683983, 113670022.
Step 2: (GlcA)2 (GlcN)1 (GlcNAc)1 (LIdoA)1 (S)4 => (GlcA)2 (GlcN)1 (GlcNAc)1 (LIdoA)1 (S)3. G13034 + H2O <=> G13035 + Sulfate (R07812, EC 3.1.6.13). Catalysed by iduronate 2-sulfatase: 113686490, 113686493.
Step 3: (GlcA)2 (GlcN)1 (GlcNAc)1 (LIdoA)1 (S)3 => (GlcA)2 (GlcN)1 (GlcNAc)1 (S)3. G13035 + H2O <=> G13036 + L-Iduronic acid (R07813, EC 3.2.1.76). Catalysed by L-iduronidase: 113679881.
Step 4: (GlcA)2 (GlcN)1 (GlcNAc)1 (S)3 => (GlcA)2 (GlcN)1 (GlcNAc)1 (S)2. G13036 + H2O <=> G13037 + Sulfate (R07814, EC 3.10.1.1). Catalysed by N-sulfoglucosamine sulfohydrolase: 113674502, 113677127.
Step 5: (GlcA)2 (GlcN)1 (GlcNAc)1 (S)2 => (GlcA)2 (GlcNAc)2 (S)2. Acetyl-CoA + G13037 <=> CoA + G13038 (R07815, EC 2.3.1.78). Catalysed by heparan-alpha-glucosaminide N-acetyltransferase: 113676139, 113676144.
Step 6: (GlcA)2 (GlcNAc)2 (S)2 => (GlcA)2 (GlcNAc)1 (S)2. G13038 + H2O <=> G13039 + N-Acetyl-D-glucosamine (R07816, EC 3.2.1.50). Catalysed by alpha-N-acetylglucosaminidase: 113665955.
Step 7: (GlcA)2 (GlcNAc)1 (S)2 => (GlcA)2 (GlcNAc)1 (S)1. Reaction R07817. No gene is listed for this step.
Step 8: (GlcA)2 (GlcNAc)1 (S)1 => (GlcA)1 (GlcNAc)1 (S)1. G13040 + H2O <=> G09660 + D-Glucuronate (R07818, EC 3.2.1.31). Catalysed by beta-glucuronidase: 113686499, 113686500, 113665527.
Step 9: (GlcA)1 (GlcNAc)1 (S)1 => (GlcA)1 (GlcNAc)1. G09660 + H2O <=> G02632 + Sulfate (R07819, EC 3.1.6.14). Catalysed by N-acetylglucosamine-6-sulfatase: 113678136.

Reaction sequence 2 (genes listed for only part of it):
Step 1: Keratan sulfate => (Gal)2 (GlcNAc)2 (S)3. Reaction R07805. No gene is listed for this step.
Step 2: (Gal)2 (GlcNAc)2 (S)3 => (Gal)2 (GlcNAc)2 (S)2. G01945 + H2O <=> G01977 + Sulfate (R07806, EC 3.1.6.4). Catalysed by N-acetylgalactosamine-6-sulfatase: 113665844.
Step 3: (Gal)2 (GlcNAc)2 (S)2 => (Gal)1 (GlcNAc)2 (S)2. G01977 + H2O <=> G13073 + D-Galactose (R07807, EC 3.2.1.23). Catalysed by beta-galactosidase: 113676606.
Step 4: (Gal)1 (GlcNAc)2 (S)2 => (Gal)1 (GlcNAc)2 (S)1. G13073 + H2O <=> G13074 + Sulfate (R07808, EC 3.1.6.14). Catalysed by N-acetylglucosamine-6-sulfatase: 113678136.
Step 5: (Gal)1 (GlcNAc)2 (S)1 => (Gal)1 (GlcNAc)1 (S)1. G13074 + H2O <=> G01391 + N-Acetyl-D-glucosamine (R07809, EC 3.2.1.52). Catalysed by hexosaminidase: 113686510, 113666474, 113666476, 113669725, 113669726, 113669743, 113669747, 113669752.
  Alternative to steps 4-5: (Gal)1 (GlcNAc)2 (S)2 => (Gal)1 (GlcNAc)1 (S)1. G13073 + H2O <=> G01391 + N-Acetyl-D-glucosamine 6-sulfate (R07810, EC 3.2.1.52). Catalysed by hexosaminidase: 113686510, 113666474, 113666476, 113669725, 113669726, 113669743, 113669747, 113669752.

Reaction sequence 3 (genes listed for only part of it):
Step 1: Dermatan sulfate => (GalNAc)2 (GlcA)1 (LIdoA)1 (S)3. Reaction R07820. No gene is listed for this step.
Step 2: (GalNAc)2 (GlcA)1 (LIdoA)1 (S)3 => (GalNAc)2 (GlcA)1 (LIdoA)1 (S)2. G13041 + H2O <=> G13042 + Sulfate (R07821, EC 3.1.6.13). Catalysed by iduronate 2-sulfatase: 113686490, 113686493.
Step 3: (GalNAc)2 (GlcA)1 (LIdoA)1 (S)2 => (GalNAc)2 (GlcA)1 (S)2. G13042 + H2O <=> G12336 + L-Iduronic acid (R07822, EC 3.2.1.76). Catalysed by L-iduronidase: 113679881.
Step 4: (GalNAc)2 (GlcA)1 (S)2 => (GalNAc)2 (GlcA)1 (S)1. G12336 + H2O <=> G13043 + Sulfate (R07823, EC 3.1.6.12). Catalysed by arylsulfatase B: 113678231, 113678237, 113675104, 113676218, 113676334, 113684900, 113676488, 113677649, 113677788, 113673636, 113673638.
Step 5: (GalNAc)2 (GlcA)1 (S)1 => DWA-2. G13043 + H2O <=> DWA-2 + N-Acetylgalactosamine (R07824, EC 3.2.1.35). Catalysed by hyaluronoglucosaminidase: 113672213, 113672824.

Further reactions:
  (GalNAc)2 (GlcA)1 (S)2 => DWA-2. G12336 + H2O <=> DWA-2 + N-Acetylgalactosamine 4-sulfate (R07825, EC 3.2.1.35). Catalysed by hyaluronoglucosaminidase: 113672213, 113672824.
  Hyaluronic acid => (GlcA)2 (GlcNAc)2. Hyaluronic acid + H2O <=> Hyaluronic acid + G00526 (R10905, EC 3.2.1.35). Catalysed by hyaluronoglucosaminidase: 113672213, 113672824.
  (GlcA)2 (GlcNAc)2 => (GlcA)1 (GlcNAc)2. G00526 + H2O <=> G00711 + D-Glucuronate (R10830, EC 3.2.1.31). Catalysed by beta-glucuronidase: 113686499, 113686500, 113665527.

This pathway is Glycosaminoglycan degradation - Pocillopora damicornis (lace coral).
KEGG pathway pdam00531
Class: Metabolism > Glycan biosynthesis and metabolism

Modules complete in this genome:
  Dermatan sulfate degradation (M00076)
  Chondroitin sulfate degradation (M00077)
  Heparan sulfate degradation (M00078)
  Keratan sulfate degradation (M00079)
